Organism: Roseiflexus castenholzii DSM 13941. Proteins placed by automatic annotation (unreviewed entries).

Sub-pathway: (S)-dihydroorotate from bicarbonate
Step 1 of 3: carbamoyl-phosphate synthase (glutamine-hydrolyzing) (EC 6.3.5.5); glutaminase (EC 3.5.1.2). Genes: carA (Rcas_3359, A7NPB3)
  hydrogencarbonate + L-glutamine + 2 ATP + H2O = carbamoyl phosphate + L-glutamate + 2 ADP + phosphate + 2 H(+) [RHEA:18633]
  L-glutamine + H2O = L-glutamate + NH4(+) [RHEA:15889]
Step 1 of 3: carbamoyl-phosphate synthase (glutamine-hydrolyzing) (EC 6.3.5.5); carbamoyl-phosphate synthase (ammonia) (EC 6.3.4.16). Genes: carB (Rcas_3357, A7NPB1)
  hydrogencarbonate + L-glutamine + 2 ATP + H2O = carbamoyl phosphate + L-glutamate + 2 ADP + phosphate + 2 H(+) [RHEA:18633]
  hydrogencarbonate + NH4(+) + 2 ATP = carbamoyl phosphate + 2 ADP + phosphate + 2 H(+) [RHEA:18029]
Step 3 of 3: dihydroorotase (EC 3.5.2.3). Genes: pyrC (Rcas_1848, A7NKB9), pyrC (Rcas_2435, A7NLW7)
  (S)-dihydroorotate + H2O = N-carbamoyl-L-aspartate + H(+) [RHEA:24296]

Sub-pathway: UMP from orotate
Step 1 of 2: orotate phosphoribosyltransferase (EC 2.4.2.10). Genes: pyrE (Rcas_1987, A7NKQ5)
  orotidine 5'-phosphate + diphosphate = orotate + 5-phospho-alpha-D-ribose 1-diphosphate [RHEA:10380]

Not placed at a step:
Other members. Genes: Rcas_2064 (A7NKY0), Rcas_4448 (A7NSB8)

Pathway: UMP biosynthesis via de novo pathway (pyrimidine metabolism) in Roseiflexus castenholzii DSM 13941.
